Pathway: Lipoic acid metabolism - Pyrofollis japonicus
KEGG pathway pare00785
Organism: Pyrofollis japonicus (Prokaryotes > Archaea > Thermoproteota > Pyrofollis)
The steps and any description are KEGG's general ones. This genome's genes are matched to them by orthology.
Class: Metabolism > Metabolism of cofactors and vitamins

## Glycine cleavage system (module M00621, partly present)
1) Glycine + Lipoylprotein <=> [Protein]-S8-aminomethyldihydrolipoyllysine + CO2 (R03425, EC 1.4.4.2). Catalysed by glycine cleavage system P protein (glycine dehydrogenase) subunit 1: gcvPA (PYJP_10430); glycine cleavage system P protein (glycine dehydrogenase) subunit 2: gcvPB (PYJP_10420).
2) [Protein]-S8-aminomethyldihydrolipoyllysine + Tetrahydrofolate <=> Dihydrolipoylprotein + 5,10-Methylenetetrahydrofolate + Ammonia (R04125, EC 2.1.2.10). Catalysed by glycine cleavage system T protein (aminomethyltransferase): gcvT (PYJP_10780).
3) Dihydrolipoylprotein <=> Lipoylprotein. Reaction R03815. No gene is listed for this step.
4) From the substrate of step 2: Glycine + Tetrahydrofolate => Ammonia + 5,10-Methylenetetrahydrofolate. Glycine + Tetrahydrofolate + NAD+ <=> 5,10-Methylenetetrahydrofolate + Ammonia + CO2 + NADH + H+ (R01221, EC 1.4.1.27). Catalysed by glycine cleavage system P protein (glycine dehydrogenase) subunit 1: gcvPA; glycine cleavage system P protein (glycine dehydrogenase) subunit 2: gcvPB; glycine cleavage system T protein (aminomethyltransferase): gcvT; glycine cleavage system H protein: gcvH (PYJP_06970).

## Further reactions
* (R)-Lipoate => Lipoyl-AMP. ATP + (R)-Lipoate <=> Diphosphate + Lipoyl-AMP (R07770, EC 6.3.1.20). Catalysed by lipoate---protein ligase: PYJP_11510, PYJP_11520.
* Octanoic acid => [Lipoyl-carrier protein E2]-N6-octanoyl-L-lysine. ATP + Octanoic acid + Lipoyl-carrier protein E2 <=> [Lipoyl-carrier protein E2]-N6-octanoyl-L-lysine + AMP + Diphosphate (R12429, EC 6.3.1.20). Catalysed by lipoate---protein ligase: PYJP_11510, PYJP_11520.
* (R)-Lipoate => Lipoylprotein. ATP + (R)-Lipoate + Glycine cleavage system H <=> Lipoylprotein + AMP + Diphosphate (R12433, EC 6.3.1.20). Catalysed by lipoate---protein ligase: PYJP_11510, PYJP_11520.
* Dihydrolipoate => Dihydrolipoyl-AMP. ATP + Dihydrolipoate <=> Dihydrolipoyl-AMP + Diphosphate (R12434). Catalysed by lipoate---protein ligase: PYJP_11510, PYJP_11520.
* (R)-Lipoate => Enzyme N6-(lipoyl)lysine. ATP + (R)-Lipoate + Lipoyl-carrier protein E2 <=> Enzyme N6-(lipoyl)lysine + AMP + Diphosphate (R12449, EC 6.3.1.20). Catalysed by lipoate---protein ligase: PYJP_11510, PYJP_11520.

## Modules complete in this genome
* Pyruvate oxidation, pyruvate => acetyl-CoA (M00307)
